Organism: Simiaoa sunii. Proteins placed by automatic annotation (unreviewed entries).

Sub-pathway: phenylpyruvate from prephenate
Step 1 of 1: prephenate dehydratase (EC 4.2.1.51); chorismate mutase (EC 5.4.99.5). Genes: pheA (H9Q77_05685, A0A7G9FYF4)
  prephenate + H(+) = 3-phenylpyruvate + CO2 + H2O [RHEA:21648]
  chorismate = prephenate [RHEA:13897]

Pathway: L-phenylalanine biosynthesis (amino-acid biosynthesis) in Simiaoa sunii.
